Organism: Oropetium thomaeum
Source: MapMan bin assignment (PLAZA 5.0)

Genes assigned to this bin (2):
- Ot_Chr5_g03487
- Ot_Chr7_gn37916

MapMan bin: RNA processing > RNA modification > pseudouridylation > tRNA pseudouridine synthase (TruD)
Identifier: 16.5.3.3
Parent bin: RNA processing > RNA modification > pseudouridylation
